MapMan bin: RNA processing > RNA 3'-end processing > mRNA polyadenylation > Cleavage and Polyadenylation Specificity Factor (CPSF) complex > component CPSF160/Yhh1
Species: Chenopodium quinoa
Database: MapMan bin assignment (PLAZA 5.0)
Identifier: 16.3.1.2.1
Parent bin: RNA processing > RNA 3'-end processing > mRNA polyadenylation > Cleavage and Polyadenylation Specificity Factor (CPSF) complex

Genes assigned to this bin (2):
- AUR62016090
- LOC110692452 (cleavage and polyadenylation specificity factor subunit 1-like)
